Organism: Streptococcus pneumoniae D39
Source: SPNE373153Cyc 17.0 (computationally predicted pathway/genome database)

Reaction steps:
1. 6-phospho D-gluconate => 2-dehydro-3-deoxy-D-gluconate-6-phosphate + H2O (EC 4.2.1.12)
   enzyme: phosphogluconate dehydratase, encoded by ilvD (SPD_1956); located in cytoplasm; evidence: computational, PMID 15189570
2. 2-dehydro-3-deoxy-D-gluconate-6-phosphate => D-glyceraldehyde 3-phosphate + pyruvate (EC 4.1.2.14)
   enzyme: keto-hydroxyglutarate-aldolase/keto-deoxy-phosphogluconate aldolase, encoded by eda (SPD_0289); located in cytoplasm

Genes (2): ilvD, eda

This is the pathway Entner-Doudoroff pathway I

Identifier: ENTNER-DOUDOROFF-PWY
Synonyms: ED pathway
Pathway class: Entner-Duodoroff Pathways
Evidence: computational
